A KEGG organism pathway
Organism: Algoriphagus sanaruensis (Prokaryotes > Bacteria > Bacteroidota > Algoriphagus)
Projected from a reference pathway through KEGG orthologs, so not all of it need apply to this organism.

[Reactions]
  Ammonia => L-Glutamine. ATP + L-Glutamate + Ammonia <=> ADP + Orthophosphate + L-Glutamine (R00253, EC 6.3.1.2). Catalysed by glutamine synthetase: AO498_09145.
  L-Glutamate <=> Ammonia. L-Glutamate + NAD+ + H2O <=> 2-Oxoglutarate + Ammonia + NADH + H+ (R00243, EC 1.4.1.3). Catalysed by glutamate dehydrogenase (NAD(P)+): AO498_05280.
  L-Glutamate <=> Ammonia. L-Glutamate + NADP+ + H2O <=> 2-Oxoglutarate + Ammonia + NADPH + H+ (R00248, EC 1.4.1.13, 1.4.1.3). Catalysed by glutamate dehydrogenase (NAD(P)+): AO498_05280; glutamate synthase (NADPH) large chain: AO498_01935; glutamate synthase (NADPH) small chain: gltD (AO498_01940).
  L-Glutamine => L-Glutamate. 2 L-Glutamate + NADP+ <=> L-Glutamine + 2-Oxoglutarate + NADPH + H+ (R00114, EC 1.4.1.13). Catalysed by glutamate synthase (NADPH) large chain: AO498_01935; glutamate synthase (NADPH) small chain: gltD.
  Nitrile => Ammonia. Nitrile + 2 H2O <=> Carboxylate + Ammonia (R00540, EC 3.5.5.1). Catalysed by nitrilase: AO498_06035.

Name of this pathway: Nitrogen metabolism - Algoriphagus sanaruensis
KEGG pathway alm00910
Class: Metabolism > Energy metabolism
